Casein kinase I isoform epsilon (Casein kinase I isoform delta, CSNK1D, UniProt P35508)

Organism: Bos taurus
EC: 2.7.11.1, 2.7.11.26

Regulation:
[Casein kinase I isoform epsilon:Phosphate] activates (+) [Period circadian protein homolog 1:Phosphate]

Function:
Essential serine/threonine-protein kinase that regulates diverse cellular growth and survival processes including Wnt signaling, DNA repair and circadian rhythms. It can phosphorylate a large number of proteins. Casein kinases are operationally defined by their preferential utilization of acidic proteins such as caseins as substrates. Phosphorylates connexin-43/GJA1, MAP1A, SNAPIN, MAPT/TAU, TOP2A, DCK, HIF1A, EIF6, p53/TP53, DVL2, DVL3, ESR1, AIB1/NCOA3, DNMT1, PKD2, YAP1, PER1 and PER2. Central component of the circadian clock. In balance with PP1, determines the circadian period length through the regulation of the speed and rhythmicity of PER1 and PER2 phosphorylation. Controls PER1 and PER2 nuclear transport and degradation. YAP1 phosphorylation promotes its SCF(beta-TRCP) E3 ubiquitin ligase-mediated ubiquitination and subsequent degradation. DNMT1 phosphorylation reduces its DNA-binding activity. Phosphorylation of ESR1 and AIB1/NCOA3 stimulates their activity and coactivation. Phosphorylation of DVL2 and DVL3 regulates WNT3A signaling pathway that controls neurite outgrowth. EIF6 phosphorylation promotes its nuclear export. Triggers down-regulation of dopamine receptors in the forebrain. Activates DCK in vitro by phosphorylation. TOP2A phosphorylation favors DNA cleavable complex formation. May regulate the formation of the mitotic spindle apparatus in extravillous trophoblast. Modulates connexin-43/GJA1 gap junction assembly by phosphorylation. Probably involved in lymphocyte physiology. Regulates fast synaptic transmission mediated by glutamate (By similarity).